Organism: Taishania pollutisoli. Proteins placed by automatic annotation (unreviewed entries).

Member: ribonucleoside-diphosphate reductase (EC 1.17.4.1). Genes: H9Y05_06940 (A0A8J6PP86)
  a 2'-deoxyribonucleoside 5'-diphosphate + [thioredoxin]-disulfide + H2O = a ribonucleoside 5'-diphosphate + [thioredoxin]-dithiol [RHEA:23252]
Other members. Genes: H9Y05_06945 (A0A8J6P5I0), H9Y05_03430 (A0A8J6PA48)

Pathway: DNA replication (genetic information processing) in Taishania pollutisoli.
